MapMan bin: DNA damage response > nonhomologous end-joining (NHEJ) repair > LIG4-XRCC4 ligase complex > component XRCC4
Species: Setaria italica
Database: MapMan bin assignment (PLAZA 5.0)
Identifier: 14.4.3.2
Parent bin: DNA damage response > nonhomologous end-joining (NHEJ) repair > LIG4-XRCC4 ligase complex

Genes assigned to this bin (1):
- Seita.9G098300
